Organism: Zea mays CML322
Source: MaizeGDB_E2P2_CML322 E2P2 pathway table (computationally predicted pathway/genome database)

Steps:
1. 4-coumarate + coenzyme A + ATP => (E)-4-coumaroyl-CoA + AMP + diphosphate (EC 6.2.1.12)
   enzyme: 4-coumarate--CoA ligase, encoded by Zm00025ab002800, Zm00025ab004890, Zm00025ab042230, Zm00025ab184770, Zm00025ab195240, Zm00025ab242720, Zm00025ab404230, Zm00025ab419250
2. 3 H+ + (E)-4-coumaroyl-CoA + 3 malonyl-CoA => naringenin chalcone + 3 CO2 + 4 coenzyme A (EC 2.3.1.74)
   enzyme: chalcone synthase, encoded by Zm00025ab047260, Zm00025ab116790, Zm00025ab205510, Zm00025ab229840
3. naringenin chalcone => (2S)-naringenin (EC 5.5.1.6)
   enzyme: chalcone isomerase, encoded by Zm00025ab064090, Zm00025ab110960, Zm00025ab170060, Zm00025ab200480, Zm00025ab219930, Zm00025ab247850, Zm00025ab267430, Zm00025ab387600
4. (2S)-naringenin + a reduced [NADPH-hemoprotein reductase] + dioxygen => 2-hydroxynaringenin + an oxidized [NADPH-hemoprotein reductase] + H2O + H+ (EC 1.14.14.162)
   no enzyme is linked to this step in the database
5. 2-hydroxynaringenin <=> dibenzoylmethane (spontaneous)
6. UDP-α-D-glucose + dibenzoylmethane => 3-C-glucosyl-2,4,4',6-tetrahydroxydibenzoylmethane + UDP + H+ (EC 2.4.1.360)
   no enzyme is linked to this step in the database
7. UDP-α-D-glucose + 3-C-glucosyl-2,4,4',6-tetrahydroxydibenzoylmethane => 3,5-di-C-glucosyl-2,4,4',6-tetrahydroxydibenzoylmethane + UDP + H+ (EC 2.4.1.-)
   no enzyme is linked to this step in the database
8. 3,5-di-C-glucosyl-2,4,4',6-tetrahydroxydibenzoylmethane => vicenin-2 + H2O (EC 4.2.1.M14)
   no enzyme is linked to this step in the database
9. 3-C-glucosyl-2,4,4',6-tetrahydroxydibenzoylmethane => vitexin + H2O (EC 4.2.1.M14)
   no enzyme is linked to this step in the database
   follows step 6
10. 3-C-glucosyl-2,4,4',6-tetrahydroxydibenzoylmethane => isovitexin + H2O (EC 4.2.1.M14)
   no enzyme is linked to this step in the database
   follows step 6
11. 3-C-glucosyl-2,4,4',6-tetrahydroxydibenzoylmethane <=> 6-C-glucosyl-2-hydroxynaringenin (spontaneous)
   follows step 6
12. (E)-4-coumaroyl-CoA + NADPH + H+ => dihydro-4-coumaroyl-CoA + NADP+ (EC 1.3.1.117)
   no enzyme is linked to this step in the database
   follows step 1
13. dihydro-4-coumaroyl-CoA + 3 malonyl-CoA + 3 H+ => phloretin + 4 coenzyme A + 3 CO2 (EC 2.3.1.74)
   enzyme: chalcone synthase, encoded by Zm00025ab047260, Zm00025ab116790, Zm00025ab205510, Zm00025ab229840
14. UDP-α-D-glucose + phloretin => nothofagin + UDP + H+ (EC 2.4.1.360)
   no enzyme is linked to this step in the database
15. UDP-α-D-glucose + nothofagin => 3',5'-di-C-glucosylphloretin + UDP + H+ (EC 2.4.1.-)
   no enzyme is linked to this step in the database

Genes (20): Zm00025ab002800, Zm00025ab004890, Zm00025ab042230, Zm00025ab184770, Zm00025ab195240, Zm00025ab242720, Zm00025ab404230, Zm00025ab419250, Zm00025ab047260, Zm00025ab116790, Zm00025ab205510, Zm00025ab229840, Zm00025ab064090, Zm00025ab110960, Zm00025ab170060, Zm00025ab200480, Zm00025ab219930, Zm00025ab247850, Zm00025ab267430, Zm00025ab387600

The pathway described above is: flavonoid di-C-glucosylation

Identifier: PWY-7897
Pathway class: Flavonoid Biosynthesis
Expected taxonomic range: Magnoliopsida
Expected taxonomic range: Magnoliopsida
References: PMID 28370711, 26462718

Summary (from the reference record of this pathway):
General Background Most flavonoid glycosides are O-glycosides, in which the sugar is linked to the flavonoid skeleton by an oxygen atom. In C-glycossylated flavonoids the anomeric carbon of the sugar is directly bound to an aromatic ring carbon through a C-C bond [PMID 17404902, 16305533]. Unlike the O-glycosidic bonds, C-glycosidic bonds are resistant to acid hydrolysis and glycosidase cleavage, and thus exhibit different properties from other glycosides [PMID 26462718]. C-glycosylated compounds occur in many plants, including species of bryophytes, pteridophytes, gymnosperms, and angiosperms. In addition, C-glycosides of flavonoids have been found in many plants. For example, citrus plants contain a large amount of C-glycosylflavonoids in their fruits and leaves, including both mono- and di-C-glucosides [PMID 11397442, 17960080]. C-glycosylated flavonoids are known to have medicinal properties, including antioxidant, antitumor, hepatoprotective, antidiabetic, and anti-inflammatory activities, indicating the potential health benefits of these compounds [PMID 26462718]. About This Pathway The enzymes that form the C-C bond of C-glycosylated compounds are known as C-glycosyltransferases (CGTs). Several CGT genes were identified from citrus trees, including Citrus clementina (clementine), Citrus hanaju, Citrus japonica (Kumquat), Citrus sinensis (navel orange), Citrus trifoliata (trifoliate orange), and Citrus unshiu (satsuma mandarin). The enzymes were more than 95% identical to each other, and 48% and 44% identical to the enzymes from rice and buckwheat, respectively [PMID 28370711]. The genes from Citrus japonica and Citrus unshiu were recombinantly expressed and purified and their activity was studied in detail. Both enzymes could act on the open-circular form of the flavanone 2-hydroxynaringenin. While the product of this glycosylation can undergo dehydration to form vitexin and isovitexin (probably due to the activity of an uncharacterized enzyme), it could also be C-glucosylated again. The second glycosylation also requires the open circular form of the substrate, as the enzyme does not act on vitexin and isovitexin. The product of this second glucosylation can also undergo dehydration, forming vicenin-2. The results indicate that the citrus CGT is able to catalyze both the first C-glucosylation and the successive second C-glucosylation of flavonoids [PMID 28370711]. In addition to its activity against the open circular forms of 2-hydroxyflavanones such as 2-hydroxynaringenin and 2,5,7-trihydroxyflavanone, the enzyme was also active against flavonoids having 2',4',6'-trihydroxyacetophenone-like structures such as phloretin, 2,4,6-trihydroxybenzophenone, 2',4',6'-trihydroxyacetophenone, 2,4,6-trihydroxybenzaldehyde, and maclurin, although with 2',4',6'-trihydroxyacetophenone, 2,4,6-trihydroxybenzaldehyde, and maclurin the enzyme formed only mono-C-glucosides. UDP-xylose could be used as an alternative sugar donor [PMID 28370711]. The enzyme did not act on compounds without the 2',4',6'-trihydroxyacetophenone structure, such as (2S)-naringenin, apigenin, quercetin, isoliquiritigenin, n-propyl gallate, and 2,4'-dihydroxyacetophenone [PMID 28370711].
